Hypericibacter-adhaerens (paromita98/RECONSTRUCTION-OF-GENOME-SCALE-METABOLIC-MODEL): succinate fermentation to butanoate
Organism: Hypericibacter adhaerens
9 reactions and 12 genes.

1. 4-hydroxybutanoyl-CoA hydro-lyase, EC 4.2.1.120
   4-Hydroxybutyryl-CoA -> H2O + 3-Butenoyl-CoA  (cytosol)

2. succinate-semialdehyde:NADP+ oxidoreductase (CoA-acylating), EC 1.2.1.76
   H+ + NADPH + Succinyl-CoA <-> NADP + CoA + 4-Oxobutanoate  (cytosol)
   Genes: NZ_CP042582_1_2887931_2886738 or NZ_CP042582_1_5334145_5332811

3. 4-hydroxybutanoyl-CoA dehydratase, EC 4.2.1.120
   4-Hydroxybutyryl-CoA -> H2O + Crotonyl-CoA  (cytosol)

4. Butyryl-CoA dehydrogenase (Etf complex), EC 1.3.1.109
   2 NADH + Crotonyl-CoA + 2 Oxidizedferredoxin -> 2 NAD + Butyryl-CoA + 2 Reducedferredoxin  (cytosol)
   Genes: NZ_CP042582_1_129529_130617 or NZ_CP042582_1_2119957_2121102 or NZ_CP042582_1_2266398_2267495 or NZ_CP042582_1_2273796_2274941 or NZ_CP042582_1_2707195_2706050 or NZ_CP042582_1_290827_291939 or NZ_CP042582_1_3042904_3044058 or NZ_CP042582_1_3381616_3380483 or NZ_CP042582_1_3826903_3828033 or NZ_CP042582_1_5764172_5763045

5. Butanoyl-CoA:acetate CoA-transferase, EC 2.8.3.8
   Acetate + Butyryl-CoA <-> Acetyl-CoA + Butyrate  (cytosol)

6. Acetoacetyl-CoA:acetate CoA-transferase, EC 2.8.3.8
   Acetate + Acetoacetyl-CoA <-> Acetyl-CoA + Acetoacetate  (cytosol)

7. 3-hydroxy-5-oxohexanoyl-CoA:acetate CoA-transferase, EC 2.8.3.8
   H+ + Acetyl-CoA + 3-Hydroxy-5-oxohexanoate <-> Acetate + 3-Hydroxy-5-oxohexanoyl-CoA  (cytosol)

8. Acyl-CoA:acetate CoA-transferase, EC 2.8.3.8
   Acetate + Acyl-CoA -> H+ + Acetyl-CoA + Alkanate  (cytosol)

9. Acetyl-CoA:hexanoate-CoA transferase, EC 2.8.3.8
   Acetyl-CoA + Hexanoate <-> Acetate + Hexanoyl-CoA  (cytosol)

Genes: NZ_CP042582_1_2887931_2886738, NZ_CP042582_1_5334145_5332811, NZ_CP042582_1_129529_130617, NZ_CP042582_1_2119957_2121102, NZ_CP042582_1_2266398_2267495, NZ_CP042582_1_2273796_2274941, NZ_CP042582_1_2707195_2706050, NZ_CP042582_1_290827_291939, NZ_CP042582_1_3042904_3044058, NZ_CP042582_1_3381616_3380483, NZ_CP042582_1_3826903_3828033, NZ_CP042582_1_5764172_5763045